One subsystem of EMBL GEMs Corynebacterium lubricantis DSM 45231, a genome-scale metabolic model of Corynebacterium lubricantis DSM 45231: 12 reactions and 16 genes.
The model file names no subsystems; reactions are grouped by the subsystem or pathway that their identifiers have in BiGG, VMH, KEGG or MetaCyc, so a group may be only a fragment of its pathway.

1. Aspartate kinase, EC 2.7.2.4
   L-Aspartate + ATP ⇌ 4-Phospho-L-aspartate + ADP  (cytosol)
   Genes: WP_018297958.1

2. Aspartate-semialdehyde dehydrogenase, EC 1.2.1.11
   L-Aspartate 4-semialdehyde + NADP+ + Phosphate ⇌ 4-Phospho-L-aspartate + H+ + NADPH  (cytosol)
   Genes: WP_018297959.1

3. Homoserine dehydrogenase (NADPH), EC 1.1.1.3
   L-Homoserine + NADP+ ⇌ L-Aspartate 4-semialdehyde + H+ + NADPH  (cytosol)
   Genes: WP_018295805.1

4. Dihydrodipicolinate synthase
   L-Aspartate 4-semialdehyde + Pyruvate → 2,3-Dihydrodipicolinate + H+ + 2 H2O  (cytosol)
   Genes: WP_033378264.1

5. Dihydrodipicolinate reductase (NADPH), EC 1.3.1.26
   2,3-Dihydrodipicolinate + H+ + NADPH → NADP+ + 2,3,4,5-Tetrahydrodipicolinate  (cytosol)
   Genes: WP_018298000.1

6. Tetrahydrodipicolinate succinylase, EC 2.3.1.117
   H2O + Succinyl-CoA + 2,3,4,5-Tetrahydrodipicolinate → CoA + N-Succinyl-2-L-amino-6-oxoheptanedioate  (cytosol)
   Genes: WP_018295868.1

7. Succinyldiaminopimelate transaminase, EC 2.6.1.17
   2-Oxoglutarate + N-Succinyl-LL-2,6-diaminoheptanedioate ⇌ L-Glutamate + N-Succinyl-2-L-amino-6-oxoheptanedioate  (cytosol)
   Genes: WP_018295872.1 or WP_018297626.1

8. Homoserine kinase, EC 2.7.1.39
   ATP + L-Homoserine → ADP + H+ + O-Phospho-L-homoserine  (cytosol)
   Genes: WP_018295804.1

9. Threonine synthase, EC 4.2.3.1
   H2O + O-Phospho-L-homoserine → Phosphate + L-Threonine  (cytosol)
   Genes: WP_018297138.1

10. Succinyl-diaminopimelate desuccinylase, EC 3.5.1.18
   H2O + N-Succinyl-LL-2,6-diaminoheptanedioate → LL-2,6-Diaminoheptanedioate + Succinate  (cytosol)
   Genes: WP_018295483.1 or WP_018295865.1 or WP_018296690.1

11. Diaminopimelate epimerase, EC 5.1.1.7
   LL-2,6-Diaminoheptanedioate ⇌ Meso-2,6-Diaminoheptanedioate  (cytosol)
   Genes: WP_018297970.1

12. Diaminopimelate decarboxylase, EC 4.1.1.20
   Meso-2,6-Diaminoheptanedioate + H+ → CO2 + L-Lysine  (cytosol)
   Genes: WP_018295806.1 or WP_018296656.1

Subsystem: Threonine and Lysine Metabolism